Organism: Allium sativum
Source: MapMan bin assignment (PLAZA 5.0)

Genes assigned to this bin (1):
- Asa8G00956

MapMan bin: RNA processing > organelle machinery > post-transcriptional gene expression regulation > plastidial RNA processing factor (SVR7)
Identifier: 16.11.5.9
Parent bin: RNA processing > organelle machinery > post-transcriptional gene expression regulation
